Organism: Homo sapiens

Predicted complexes listed under this subunit:
1. [this subunit], ALDH3A2 [hu.MAP]

Subunit: CPT1A